Fatty acid biosynthesis in Chroogloeocystis siderophila 5.2 s.c.1

Class: Lipid metabolism. Proteins placed by automatic annotation (unreviewed entries).

Member: beta-ketoacyl-[acyl-carrier-protein] synthase III (EC 2.3.1.180); branched-chain beta-ketoacyl-[acyl-carrier-protein] synthase (EC 2.3.1.300). Genes: fabH (NIES1031_02065, A0A1U7HZC3)
  malonyl-[ACP] + acetyl-CoA + H(+) = 3-oxobutanoyl-[ACP] + CO2 + CoA [RHEA:12080]
  2-methylpropanoyl-CoA + malonyl-[ACP] + H(+) = 4-methyl-3-oxopentanoyl-[ACP] + CO2 + CoA [RHEA:42268]
  3-methylbutanoyl-CoA + malonyl-[ACP] + H(+) = 5-methyl-3-oxohexanoyl-[ACP] + CO2 + CoA [RHEA:42272]
  (2S)-2-methylbutanoyl-CoA + malonyl-[ACP] + H(+) = (4S)-4-methyl-3-oxohexanoyl-[ACP] + CO2 + CoA [RHEA:42276]
Member: 3-oxoacyl-[acyl-carrier-protein] reductase (EC 1.1.1.100). Genes: NIES1031_12035 (A0A1U7HQB5)
  a (3R)-hydroxyacyl-[ACP] + NADP(+) = a 3-oxoacyl-[ACP] + NADPH + H(+) [RHEA:17397]
Member: beta-ketoacyl-[acyl-carrier-protein] synthase I (EC 2.3.1.41); beta-ketoacyl-[acyl-carrier-protein] synthase II (EC 2.3.1.179). Genes: NIES1031_02360 (A0A1U7HYS9)
  a fatty acyl-[ACP] + malonyl-[ACP] + H(+) = a 3-oxoacyl-[ACP] + holo-[ACP] + CO2 [RHEA:22836]
  (9Z)-hexadecenoyl-[ACP] + malonyl-[ACP] + H(+) = 3-oxo-(11Z)-octadecenoyl-[ACP] + holo-[ACP] + CO2 [RHEA:55040]
Other members. Genes: NIES1031_05480 (A0A1U7HWS0), acpP (NIES1031_02355, A0A1U7HYX9)
